Malonyl-CoA biosynthesis in Drosophila ananassae

Class: Lipid metabolism. Proteins placed by automatic annotation (unreviewed entries).

Sub-pathway: malonyl-CoA from acetyl-CoA
Step 1 of 1: biotin carboxylase (EC 6.3.4.14); acetyl-CoA carboxylase (EC 6.4.1.2). Genes: Dana\GF11223 (GF11223, B3MGC4)
  N(6)-biotinyl-L-lysyl-[protein] + hydrogencarbonate + ATP = N(6)-carboxybiotinyl-L-lysyl-[protein] + ADP + phosphate + H(+) [RHEA:13501]
  hydrogencarbonate + acetyl-CoA + ATP = malonyl-CoA + ADP + phosphate + H(+) [RHEA:11308]
